Bacterial chemotaxis - Oceanisphaera profunda
KEGG pathway opf02030
Organism: Oceanisphaera profunda (Prokaryotes > Bacteria > other Gammaproteobacteria > Oceanisphaera)
Genes are placed on KEGG's reference pathway by orthology. The organism may not use every step.
Class: Cellular Processes > Cell motility

Chemotaxis is the process by which cells sense chemical gradients in their environment and then move towards more favorable conditions. In chemotaxis, events at the receptors control autophosphorylation of the CheA histidine kinase, and the phosphohistidine is the substrate for the response regulator CheY, which catalyzes the transfer of the phosphoryl group to a conserved aspartate. The resulting CheY-P can interact with the switch mechanism in the motor. This interaction causes a change in behavior, such as in direction or speed of rotation of flagella.

Interactions and regulation (reference wiring, genes placed by orthology)
- Key: -> activation, -| inhibition, => induced expression, =| repressed expression, --- binding, -+- dissociation, ..> indirect effect, -/- lost interaction, ... state change.
- CBP31_12820 [cheA] -> CBP31_12810 [cheY]; CBP31_12825 [cheB]; CBP31_08335 [cheV]/CBP31_12555 [cheV] (phosphorylation)
- CBP31_12825 [cheB] -> CBP31_01980 [mcp] group (CBP31_01980 [mcp], CBP31_04780 [mcp], CBP31_04890 [mcp], CBP31_05370 [mcp], CBP31_08195 [mcp], CBP31_09860 [mcp], CBP31_09865 [mcp], CBP31_09900 [mcp], CBP31_11995 [mcp], CBP31_12395 [mcp], CBP31_14845 [mcp]); CBP31_02350 [aer]/CBP31_13845 [aer]/CBP31_15355 [aer] (demethylation, inhibition)
- CBP31_02350 [aer]/CBP31_13845 [aer]/CBP31_15355 [aer] -> the complex of CBP31_12845 [cheW]/CBP31_12850 [cheW] + CBP31_12820 [cheA]
- CBP31_01980 [mcp] group -> the complex of CBP31_12845 [cheW]/CBP31_12850 [cheW] + CBP31_12820 [cheA]
- CBP31_12810 [cheY] ..> the complex of CBP31_12755 [fliN] + CBP31_12750 [fliM] + CBP31_12715 [fliG]
- CBP31_12810 [cheY] -+- CBP31_00395 [cheC]
- the complex of CBP31_12755 [fliN] + CBP31_12750 [fliM] + CBP31_12715 [fliG] ..> the complex of motC/CBP31_11880 [motA] + motB/CBP31_12835 [motB]
- CBP31_12560 [cheR] -> CBP31_01980 [mcp] group; CBP31_02350 [aer]/CBP31_13845 [aer]/CBP31_15355 [aer] (methylation, inhibition)
- CBP31_12815 [cheZ] -| CBP31_12810 [cheY] (dephosphorylation)
- CBP31_12755 [fliN] -| CBP31_12810 [cheY] (dephosphorylation)
- D-Ribose -> CBP31_02490 [rbsB]

Genes
- CBP31_01980: chemotaxis protein [K03406]
- CBP31_04780: hypothetical protein [K03406]
- CBP31_04890: chemotaxis protein [K03406]
- CBP31_05370: chemotaxis protein [K03406]
- CBP31_08195: chemotaxis protein [K03406]
- CBP31_09860: chemotaxis protein [K03406]
- CBP31_09865: chemotaxis protein [K03406]
- CBP31_09900: hypothetical protein [K03406]
- CBP31_11995: chemotaxis protein [K03406]
- CBP31_12395: chemotaxis protein [K03406]
- CBP31_14845: chemotaxis protein [K03406]
- CBP31_02350: chemotaxis protein [K03776]
- CBP31_13845: aerotaxis receptor Aer [K03776]
- CBP31_15355: chemotaxis protein [K03776]
- CBP31_02490: D-ribose ABC transporter substrate-binding protein RbsB [K10439]
- CBP31_12820: chemotaxis protein CheA [K03407; EC 2.7.13.3]
- CBP31_12845: hypothetical protein [K03408]
- CBP31_12850: chemotaxis protein CheW [K03408]
- CBP31_12810: response regulator [K03413]
- CBP31_00395: hypothetical protein [K03410]
- CBP31_12815: protein phosphatase [K03414]
- CBP31_12825: chemotaxis response regulator protein-glutamate methylesterase [K03412; EC 3.1.1.61, 3.5.1.44]
- CBP31_08335: chemotaxis protein CheW [K03415]
- CBP31_12555: chemotaxis protein CheW [K03415]
- CBP31_12560: chemotaxis protein CheR [K00575; EC 2.1.1.80]
- CBP31_12715: flagellar motor switch protein FliG [K02410]
- CBP31_12750: flagellar motor switch protein FliM [K02416]
- CBP31_12755: flagellar motor switch protein FliN [K02417]
- CBP31_11880: flagellar motor protein PomA [K02556]
- motC (CBP31_12830): flagellar motor protein [K02556]
- motB (CBP31_11885): flagellar motor protein MotB [K02557]
- CBP31_12835: hypothetical protein [K02557]
